# Clostridium pasteurianum BC1

Carbohydrate-active enzymes of this genome, by CAZy family (locus or protein name [GenBank protein]).
Taxonomy ID: 86416
Lineage: cellular organisms; Bacteria; Bacillati; Bacillota; Clostridia; Eubacteriales; Clostridiaceae; Clostridium; Clostridium pasteurianum
Glycoside Hydrolases (GH) in 54 proteins; GlycosylTransferases (GT) in 62 proteins; Polysaccharide Lyases (PL) in 1 proteins; Carbohydrate Esterases (CE) in 9 proteins; Carbohydrate-Binding Modules (CBM) in 10 proteins

GH4
  Clopa_3917 [AGK98666.1]
  Clopa_2087 [AGK96969.1]
  Clopa_3684 [AGK98464.1]
  Clopa_3702 [AGK98481.1]
GH13
  Clopa_3904 [AGK98653.1]
  Clopa_0495 [AGK95548.1]
  Clopa_2610 [AGK97468.1]
  Clopa_3902 [AGK98651.1]
  Clopa_3906 [AGK98655.1]
  Clopa_3921 [AGK98670.1]
  Clopa_3926 [AGK98675.1]
  Clopa_3928 [AGK98677.1]
  Clopa_3933 [AGK98682.1]
  Clopa_3757 [AGK98532.1]
GH16
  Clopa_0354 [AGK95416.1]
  Clopa_2558 [AGK97418.1]
GH23
  Clopa_1443 [AGK96418.1]
  Clopa_1694 [AGK96616.1]
  Clopa_2065 [AGK96951.1]
GH24
  Clopa_0359 [AGK95421.1]
GH25
  Clopa_0357 [AGK95419.1]
  Clopa_0594 [AGK95642.1]
  Clopa_1598 [AGK96524.1]
  Clopa_1917 [AGK96817.1]
  Clopa_2562 [AGK97422.1]
  Clopa_2779 [AGK97617.1]
  Clopa_3209 [AGK98020.1]
  Clopa_3359 [AGK98155.1]
GH31
  Clopa_0954 [AGK95970.1]
  Clopa_3897 [AGK98646.1]
GH32
  Clopa_0615 [AGK95662.1]
  Clopa_1030 [AGK96039.1]
  Clopa_4680 [AGK99369.1]
  Clopa_3997 [AGK98742.1]
GH36
  Clopa_0694 [AGK95736.1]
GH39
  Clopa_0844 [AGK95868.1]
GH57
  Clopa_3174 [AGK97988.1]
GH65
  Clopa_3944 [AGK98693.1]
GH66+CBM61
  Clopa_3941 [AGK98690.1]
GH68
  Clopa_3796 [AGK98564.1]
  Clopa_4677 [AGK99366.1]
  Clopa_4678 [AGK99367.1]
  Clopa_4679 [AGK99368.1]
GH73
  Clopa_0510 [AGK95561.1]
  Clopa_3050 [AGK97878.1]
GH130
  Clopa_3784 [AGK98554.1]
GHnc
  Clopa_1908 [AGK96808.1]
GT1
  Clopa_0760 [AGK95791.1]
  Clopa_0776 [AGK95807.1]
  Clopa_1290 [AGK96277.1]
  Clopa_1728 [AGK96648.1]
  Clopa_3200 [AGK98013.1]
  Clopa_4950 [AGK99612.1]
  Clopa_1820 [AGK96723.1]
GT2
  Clopa_3025 [AGK97853.1]
  Clopa_0440 [AGK95498.1]
  Clopa_0841 [AGK95865.1]
  Clopa_2269 [AGK97139.1]
  Clopa_2420 [AGK97283.1]
  Clopa_3031 [AGK97859.1]
  Clopa_3032 [AGK97860.1]
  Clopa_3035 [AGK97863.1]
  Clopa_3040 [AGK97868.1]
  Clopa_0842 [AGK95866.1]
  Clopa_0859 [AGK95883.1]
  Clopa_0862 [AGK95886.1]
  Clopa_0863 [AGK95887.1]
GT2+GTnc
  Clopa_3043 [AGK97871.1]
GT4
  Clopa_0838 [AGK95862.1]
  Clopa_0302 [AGK95364.1]
  Clopa_0307 [AGK95369.1]
  Clopa_0837 [AGK95861.1]
  Clopa_0839 [AGK95863.1]
  Clopa_0856 [AGK95880.1]
  Clopa_0858 [AGK95882.1]
  Clopa_0860 [AGK95884.1]
  Clopa_3026 [AGK97854.1]
  Clopa_3065 (fragment) [AGK97892.1]
  Clopa_3068 (fragment) [AGK97895.1]
  Clopa_3223 [AGK98031.1]
  Clopa_3616 [AGK98398.1]
  Clopa_3786 [AGK98556.1]
  Clopa_0780 [AGK95811.1]
  Clopa_3066 (fragment) [AGK97893.1]
  Clopa_3067 (fragment) [AGK97894.1]
GT5
  Clopa_2380 [AGK97243.1]
GT26
  Clopa_3029 [AGK97857.1]
GT27
  Clopa_3062 [AGK97890.1]
GT28
  Clopa_0369 [AGK95429.1]
  Clopa_1266 [AGK96254.1]
  Clopa_2988 [AGK97819.1]
  Clopa_4085 [AGK98825.1]
GT32
  Clopa_0835 [AGK95859.1]
GT35
  Clopa_2395 [AGK97258.1]
GT51
  Clopa_1540 [AGK96479.1]
  Clopa_3012 [AGK97840.1]
GT84+GH189+GH94
  Clopa_1190 [AGK96182.1]
GT119
  Clopa_2893 [AGK97731.1]
  Clopa_1651 [AGK96576.1]
  Clopa_1652 [AGK96577.1]
  Clopa_3586 [AGK98368.1]
GT121
  Clopa_3030 [AGK97858.1]
  Clopa_0896 [AGK95913.1]
GTnc
  Clopa_3042 [AGK97870.1]
  Clopa_3064 [AGK97891.1]
  Clopa_0441 [AGK95499.1]
  Clopa_3078 [AGK97903.1]
GTnc+GTnc
  Clopa_3075 [AGK97900.1]
PL35
  Clopa_0870 [AGK95892.1]
CE4
  Clopa_2309 [AGK97173.1]
  Clopa_1592 [AGK96518.1]
  Clopa_2492 [AGK97355.1]
  Clopa_3022 [AGK97850.1]
  Clopa_3116 [AGK97931.1]
  Clopa_3184 [AGK97998.1]
  Clopa_0650 [AGK95694.1]
  Clopa_2122 [AGK97001.1]
  Clopa_3318 [AGK98115.1]
CBM34+GH13
  Clopa_3943 [AGK98692.1]
CBM48+GH13
  Clopa_1441 [AGK96416.1]
CBM50
  Clopa_0912 [AGK95929.1]
  Clopa_0364 [AGK95425.1]
  Clopa_3985 [AGK98730.1]
CBM50+CBM50
  Clopa_4073 [AGK98813.1]
CBM50+CBM50+CBM50+GH18
  Clopa_4733 [AGK99419.1]
CBM50+CBM50+GH18
  Clopa_4747 [AGK99433.1]
CBM66+GH32
  Clopa_0908 [AGK95925.1]